(R)-mevalonate biosynthesis in Toxostoma redivivum

Class: Metabolic intermediate biosynthesis. Proteins placed by automatic annotation (unreviewed entries).

Sub-pathway: (R)-mevalonate from acetyl-CoA
Step 2 of 3: hydroxymethylglutaryl-CoA synthase (EC 2.3.3.10). Genes: Hmgcs1 (TOXRED_R14747, A0A7K5IND7), Hmgcs2 (TOXRED_R12641, A0A7K5ISU1)
  acetoacetyl-CoA + acetyl-CoA + H2O = (3S)-3-hydroxy-3-methylglutaryl-CoA + CoA + H(+) [RHEA:10188]
Step 3 of 3: hydroxymethylglutaryl-CoA reductase (NADPH) (EC 1.1.1.34). Genes: Hmgcr (TOXRED_R11921, A0A7K5J685)
  (R)-mevalonate + 2 NADP(+) + CoA = (3S)-3-hydroxy-3-methylglutaryl-CoA + 2 NADPH + 2 H(+) [RHEA:15989]
